Organism: Alkalihalophilus pseudofirmus OF4. Proteins placed by automatic annotation (unreviewed entries).

Sub-pathway: 1-deoxy-D-xylulose 5-phosphate from D-glyceraldehyde 3-phosphate and pyruvate
Step 1 of 1: 1-deoxy-D-xylulose-5-phosphate synthase (EC 2.2.1.7). Genes: dxs (BpOF4_01495, D3FUU1)
  D-glyceraldehyde 3-phosphate + pyruvate + H(+) = 1-deoxy-D-xylulose 5-phosphate + CO2 [RHEA:12605]

Pathway: 1-deoxy-D-xylulose 5-phosphate biosynthesis (metabolic intermediate biosynthesis) in Alkalihalophilus pseudofirmus OF4.
